N(7)-methylguanine-tRNA biosynthesis in Ruminococcus flavefaciens 007c

Class: tRNA modification. Proteins placed by automatic annotation (unreviewed entries).

Member: tRNA (guanine(46)-N(7))-methyltransferase (EC 2.1.1.33). Genes: trmB (RF007C_10895, W7V210)
  guanosine(46) in tRNA + S-adenosyl-L-methionine = N(7)-methylguanosine(46) in tRNA + S-adenosyl-L-homocysteine [RHEA:42708]
